Organism: Paracoccidioides lutzii. Proteins placed by automatic annotation (unreviewed entries).

Sub-pathway: 5-amino-1-(5-phospho-D-ribosyl)imidazole from N(2)-formyl-N(1)-(5-phospho-D-ribosyl)glycinamide
Step 1 of 2: phosphoribosylformylglycinamidine synthase (EC 6.3.5.3). Genes: PAAG_07243 (C1H902)
  N(2)-formyl-N(1)-(5-phospho-beta-D-ribosyl)glycinamide + L-glutamine + ATP + H2O = 2-formamido-N(1)-(5-O-phospho-beta-D-ribosyl)acetamidine + L-glutamate + ADP + phosphate + H(+) [RHEA:17129]
Step 2 of 2: phosphoribosylformylglycinamidine cyclo-ligase (EC 6.3.3.1); phosphoribosylamine--glycine ligase (EC 6.3.4.13). Genes: PAAG_03530 (C1GXF6)
  2-formamido-N(1)-(5-O-phospho-beta-D-ribosyl)acetamidine + ATP = 5-amino-1-(5-phospho-beta-D-ribosyl)imidazole + ADP + phosphate + H(+) [RHEA:23032]
  5-phospho-beta-D-ribosylamine + glycine + ATP = N(1)-(5-phospho-beta-D-ribosyl)glycinamide + ADP + phosphate + H(+) [RHEA:17453]

Sub-pathway: 5-amino-1-(5-phospho-D-ribosyl)imidazole-4-carboxylate from 5-amino-1-(5-phospho-D-ribosyl)imidazole (carboxylase route)
Step 1 of 1: phosphoribosylaminoimidazole carboxylase (EC 4.1.1.21). Genes: PAAG_06211 (C1H6A1)
  5-amino-1-(5-phospho-D-ribosyl)imidazole-4-carboxylate + H(+) = 5-amino-1-(5-phospho-beta-D-ribosyl)imidazole + CO2 [RHEA:10792]

Sub-pathway: 5-amino-1-(5-phospho-D-ribosyl)imidazole-4-carboxamide from 5-amino-1-(5-phospho-D-ribosyl)imidazole-4-carboxylate
Step 2 of 2: adenylosuccinate lyase (EC 4.3.2.2). Genes: PAAG_04974 (C1H2I1)
  (2S)-2-[5-amino-1-(5-phospho-beta-D-ribosyl)imidazole-4-carboxamido]succinate = 5-amino-1-(5-phospho-beta-D-ribosyl)imidazole-4-carboxamide + fumarate [RHEA:23920]
  N(6)-(1,2-dicarboxyethyl)-AMP = fumarate + AMP [RHEA:16853]

Not placed at a step:
Other members. Genes: PAAG_00731 (C1GQD6), PAAG_04563 (C1H1B9), PAAG_05880 (C1H539)

Pathway: IMP biosynthesis via de novo pathway (purine metabolism) in Paracoccidioides lutzii.
